# Cell wall organisation > pectin > homogalacturonan > modification and degradation > pectin methylesterase

Organism: Solanum tuberosum
Source: MapMan bin assignment (Mercator4 v7, UniTato)

Genes assigned to this bin (74):
- Soltu.DM.01G012390
- Soltu.DM.01G017680
- Soltu.DM.01G021380
- Soltu.DM.01G021390
- Soltu.DM.01G021400
- Soltu.DM.01G025220
- Soltu.DM.01G025480
- Soltu.DM.01G027490
- Soltu.DM.01G031690
- Soltu.DM.01G031700
- Soltu.DM.01G038530
- Soltu.DM.01G038560
- Soltu.DM.01G039660
- Soltu.DM.01G039670
- Soltu.DM.01G039680
- Soltu.DM.01G049540
- Soltu.DM.02G001870
- Soltu.DM.02G005860
- Soltu.DM.02G019820
- Soltu.DM.02G021800
- Soltu.DM.02G023820
- Soltu.DM.02G024320
- Soltu.DM.03G011590
- Soltu.DM.03G011600
- Soltu.DM.03G015350
- Soltu.DM.03G015370
- Soltu.DM.03G022550
- Soltu.DM.03G037420
- Soltu.DM.03G037430
- Soltu.DM.04G035570
- Soltu.DM.05G016350
- Soltu.DM.05G019240
- Soltu.DM.05G022140
- Soltu.DM.05G022150
- Soltu.DM.05G023850
- Soltu.DM.05G024820
- Soltu.DM.06G000430
- Soltu.DM.06G000440
- Soltu.DM.06G012610
- Soltu.DM.06G013790
- Soltu.DM.06G035180
- Soltu.DM.07G006420
- Soltu.DM.07G006430
- Soltu.DM.07G014040
- Soltu.DM.07G025610
- Soltu.DM.07G025620
- Soltu.DM.07G025630
- Soltu.DM.07G027070
- Soltu.DM.07G027080
- Soltu.DM.08G024910
- Soltu.DM.09G016600
- Soltu.DM.09G020310
- Soltu.DM.09G023650
- Soltu.DM.09G023660
- Soltu.DM.09G028810
- Soltu.DM.10G014510
- Soltu.DM.10G019360
- Soltu.DM.10G019850
- Soltu.DM.10G020300
- Soltu.DM.10G020320
- Soltu.DM.10G020360
- Soltu.DM.10G020370
- Soltu.DM.10G030150
- Soltu.DM.11G008230
- Soltu.DM.11G008250
- Soltu.DM.11G023810
- Soltu.DM.12G001540
- Soltu.DM.12G001720
- Soltu.DM.12G002800
- Soltu.DM.12G025490
- Sotub03g032910
- Sotub09g013130
- Sotub09g028190
- Sotub10g025280

Identifier: 21.3.1.2.1
Parent bin: Cell wall organisation > pectin > homogalacturonan > modification and degradation
